A KEGG organism pathway
Organism: Enterococcus hirae (Prokaryotes > Bacteria > Bacilli > Enterococcus)
Projected from a reference pathway through KEGG orthologs, so not all of it need apply to this organism.

Reaction sequence 1
1) IMP => Xanthosine 5'-phosphate. IMP + NAD+ + H2O <=> Xanthosine 5'-phosphate + NADH + H+ (R01130, EC 1.1.1.205). Catalysed by IMP dehydrogenase: EHR_04990.
2) Xanthosine 5'-phosphate => GMP. ATP + Xanthosine 5'-phosphate + Ammonia <=> AMP + Diphosphate + GMP (R01230, EC 6.3.5.2). Catalysed by GMP synthase (glutamine-hydrolysing): guaA (EHR_04745). Alternatively: ATP + Xanthosine 5'-phosphate + L-Glutamine + H2O <=> AMP + Diphosphate + GMP + L-Glutamate (R01231, EC 6.3.5.2). Catalysed by GMP synthase (glutamine-hydrolysing): guaA.
3) GMP <=> GDP. ATP + GMP <=> ADP + GDP (R00332, EC 2.7.4.8). Catalysed by guanylate kinase: gmk (EHR_05660), EHR_11785.
4) GDP <=> GTP. ATP + GDP <=> ADP + GTP (R00330, EC 2.7.4.6). Catalysed by nucleoside-diphosphate kinase: EHR_01450.

Reaction sequence 2
1) IMP => N6-(1,2-Dicarboxyethyl)-AMP. GTP + IMP + L-Aspartate <=> GDP + Orthophosphate + N6-(1,2-Dicarboxyethyl)-AMP (R01135, EC 6.3.4.4). Catalysed by adenylosuccinate synthase: EHR_04815.
2) N6-(1,2-Dicarboxyethyl)-AMP => AMP. N6-(1,2-Dicarboxyethyl)-AMP <=> Fumarate + AMP (R01083, EC 4.3.2.2). Catalysed by adenylosuccinate lyase: EHR_12950.
3) AMP <=> ADP. ATP + AMP <=> 2 ADP (R00127, EC 2.7.4.3). Catalysed by adenylate kinase: EHR_04455.
4) ADP <=> ATP. ATP + NDP <=> ADP + Nucleoside triphosphate (R00331, EC 2.7.4.6). Catalysed by nucleoside-diphosphate kinase: EHR_01450.

Reaction sequence 3
1) ADP => dADP. dADP + Thioredoxin disulfide + H2O <=> Thioredoxin + ADP (R02017, EC 1.17.4.1). Catalysed by ribonucleoside-diphosphate reductase alpha chain: EHR_02380, EHR_12480; ribonucleoside-diphosphate reductase beta chain: nrdF (EHR_02385).
2) dADP <=> dATP. ATP + dADP <=> ADP + dATP (R01137, EC 2.7.4.6). Catalysed by nucleoside-diphosphate kinase: EHR_01450.
3) New starting compound: GDP => dGDP. dGDP + Thioredoxin disulfide + H2O <=> GDP + Thioredoxin (R02019, EC 1.17.4.1). Catalysed by ribonucleoside-diphosphate reductase alpha chain: EHR_02380, EHR_12480; ribonucleoside-diphosphate reductase beta chain: nrdF.
4) dGDP <=> dGTP. ATP + dGDP <=> ADP + dGTP (R01857, EC 2.7.4.6). Catalysed by nucleoside-diphosphate kinase: EHR_01450.
5) New starting compound: CDP => dCDP. dCDP + Thioredoxin disulfide + H2O <=> Thioredoxin + CDP (R02024, EC 1.17.4.1). Catalysed by ribonucleoside-diphosphate reductase alpha chain: EHR_02380, EHR_12480; ribonucleoside-diphosphate reductase beta chain: nrdF.
6) dCDP => dCTP. ATP + dCDP <=> ADP + dCTP (R02326, EC 2.7.4.6). Catalysed by nucleoside-diphosphate kinase: EHR_01450.
7) New starting compound: UDP => dUDP. dUDP + Thioredoxin disulfide + H2O <=> Thioredoxin + UDP (R02018, EC 1.17.4.1). Catalysed by ribonucleoside-diphosphate reductase alpha chain: EHR_02380, EHR_12480; ribonucleoside-diphosphate reductase beta chain: nrdF.
8) dUDP => dUTP. ATP + dUDP <=> ADP + dUTP (R02331, EC 2.7.4.6). Catalysed by nucleoside-diphosphate kinase: EHR_01450.

Reaction sequence 4 (genes listed for only part of it)
1) 5-Phospho-alpha-D-ribose 1-diphosphate + L-Glutamine => 5-Phosphoribosylamine. 5-Phosphoribosylamine + Diphosphate + L-Glutamate <=> L-Glutamine + 5-Phospho-alpha-D-ribose 1-diphosphate + H2O (R01072, EC 2.4.2.14). Catalysed by amidophosphoribosyltransferase: EHR_12920.
2) 5-Phosphoribosylamine => 5'-Phosphoribosylglycinamide. ATP + 5-Phosphoribosylamine + Glycine <=> ADP + Orthophosphate + 5'-Phosphoribosylglycinamide (R04144, EC 6.3.4.13). Catalysed by phosphoribosylamine---glycine ligase: EHR_12890.
3) 5'-Phosphoribosylglycinamide => 5'-Phosphoribosyl-N-formylglycinamide. 10-Formyltetrahydrofolate + 5'-Phosphoribosylglycinamide <=> Tetrahydrofolate + 5'-Phosphoribosyl-N-formylglycinamide (R04325, EC 2.1.2.2). Catalysed by phosphoribosylglycinamide formyltransferase 1: EHR_12905.
4) 5'-Phosphoribosyl-N-formylglycinamide => 2-(Formamido)-N1-(5'-phosphoribosyl)acetamidine. ATP + 5'-Phosphoribosyl-N-formylglycinamide + L-Glutamine + H2O <=> ADP + Orthophosphate + 2-(Formamido)-N1-(5'-phosphoribosyl)acetamidine + L-Glutamate (R04463, EC 6.3.5.3). Catalysed by phosphoribosylformylglycinamidine synthase subunit PurS: EHR_12935; phosphoribosylformylglycinamidine synthase subunit PurQ / glutaminase: EHR_12930; phosphoribosylformylglycinamidine synthase subunit PurL: EHR_12925.
5) 2-(Formamido)-N1-(5'-phosphoribosyl)acetamidine => Aminoimidazole ribotide. ATP + 2-(Formamido)-N1-(5'-phosphoribosyl)acetamidine <=> ADP + Orthophosphate + Aminoimidazole ribotide (R04208, EC 6.3.3.1). Catalysed by phosphoribosylformylglycinamidine cyclo-ligase: EHR_12910.
6) Aminoimidazole ribotide => 5-Carboxyamino-1-(5-phospho-D-ribosyl)imidazole. Reaction R07404. No gene is listed for this step.
7) 5-Carboxyamino-1-(5-phospho-D-ribosyl)imidazole <=> 1-(5-Phospho-D-ribosyl)-5-amino-4-imidazolecarboxylate (R07405, EC 5.4.99.18). Catalysed by 5-(carboxyamino)imidazole ribonucleotide mutase: EHR_12965.
8) 1-(5-Phospho-D-ribosyl)-5-amino-4-imidazolecarboxylate <=> 1-(5'-Phosphoribosyl)-5-amino-4-(N-succinocarboxamide)-imidazole. ATP + 1-(5-Phospho-D-ribosyl)-5-amino-4-imidazolecarboxylate + L-Aspartate <=> ADP + Orthophosphate + 1-(5'-Phosphoribosyl)-5-amino-4-(N-succinocarboxamide)-imidazole (R04591, EC 6.3.2.6). Catalysed by phosphoribosylaminoimidazole-succinocarboxamide synthase: EHR_12940.
9) 1-(5'-Phosphoribosyl)-5-amino-4-(N-succinocarboxamide)-imidazole <=> 1-(5'-Phosphoribosyl)-5-amino-4-imidazolecarboxamide. 1-(5'-Phosphoribosyl)-5-amino-4-(N-succinocarboxamide)-imidazole <=> Fumarate + 1-(5'-Phosphoribosyl)-5-amino-4-imidazolecarboxamide (R04559, EC 4.3.2.2). Catalysed by adenylosuccinate lyase: EHR_12950.
10) 1-(5'-Phosphoribosyl)-5-amino-4-imidazolecarboxamide => 1-(5'-Phosphoribosyl)-5-formamido-4-imidazolecarboxamide. 10-Formyltetrahydrofolate + 1-(5'-Phosphoribosyl)-5-amino-4-imidazolecarboxamide <=> Tetrahydrofolate + 1-(5'-Phosphoribosyl)-5-formamido-4-imidazolecarboxamide (R04560, EC 2.1.2.3). Catalysed by phosphoribosylaminoimidazolecarboxamide formyltransferase / IMP cyclohydrolase: EHR_12895.
11) 1-(5'-Phosphoribosyl)-5-formamido-4-imidazolecarboxamide <=> IMP. IMP + H2O <=> 1-(5'-Phosphoribosyl)-5-formamido-4-imidazolecarboxamide (R01127, EC 3.5.4.10). Catalysed by phosphoribosylaminoimidazolecarboxamide formyltransferase / IMP cyclohydrolase: EHR_12895.

Further reactions
  Inosine <=> Hypoxanthine. Inosine + Orthophosphate <=> Hypoxanthine + alpha-D-Ribose 1-phosphate (R01863, EC 2.4.2.1). Catalysed by purine-nucleoside phosphorylase: EHR_04665; purine-nucleoside phosphorylase: EHR_04660.
  Guanosine <=> Guanine. Guanosine + Orthophosphate <=> Guanine + alpha-D-Ribose 1-phosphate (R02147, EC 2.4.2.1). Catalysed by purine-nucleoside phosphorylase: EHR_04665; purine-nucleoside phosphorylase: EHR_04660.
  D-Ribose 5-phosphate => 5-Phospho-alpha-D-ribose 1-diphosphate. ATP + D-Ribose 5-phosphate <=> AMP + 5-Phospho-alpha-D-ribose 1-diphosphate (R01049, EC 2.7.6.1). Catalysed by ribose-phosphate pyrophosphokinase: EHR_05625, EHR_07080.
  1-(5'-Phosphoribosyl)-5-amino-4-imidazolecarboxamide <=> 5-Amino-4-imidazolecarboxyamide. 1-(5'-Phosphoribosyl)-5-amino-4-imidazolecarboxamide + Diphosphate <=> 5-Amino-4-imidazolecarboxyamide + 5-Phospho-alpha-D-ribose 1-diphosphate (R04378, EC 2.4.2.7). Catalysed by adenine phosphoribosyltransferase: EHR_12355.
  Adenine => Hypoxanthine. Adenine + H2O <=> Hypoxanthine + Ammonia (R01244, EC 3.5.4.2). Catalysed by adenine deaminase: EHR_06625.
  Hypoxanthine => IMP. IMP + Diphosphate <=> Hypoxanthine + 5-Phospho-alpha-D-ribose 1-diphosphate (R01132, EC 2.4.2.8). Catalysed by hypoxanthine phosphoribosyltransferase: EHR_05800.
  Adenine <=> Deoxyadenosine. Deoxyadenosine + Orthophosphate <=> Adenine + 2-Deoxy-D-ribose 1-phosphate (R02557, EC 2.4.2.1). Catalysed by purine-nucleoside phosphorylase: EHR_04665; purine-nucleoside phosphorylase: EHR_04660.
  dAMP <=> dADP. ATP + dAMP <=> ADP + dADP (R01547, EC 2.7.4.3). Catalysed by adenylate kinase: EHR_04455.
  Deoxyinosine <=> Hypoxanthine. Deoxyinosine + Orthophosphate <=> Hypoxanthine + 2-Deoxy-D-ribose 1-phosphate (R02748, EC 2.4.2.1). Catalysed by purine-nucleoside phosphorylase: EHR_04665; purine-nucleoside phosphorylase: EHR_04660.
  AMP <=> Adenine. AMP + Diphosphate <=> Adenine + 5-Phospho-alpha-D-ribose 1-diphosphate (R00190, EC 2.4.2.7). Catalysed by adenine phosphoribosyltransferase: EHR_12355.
  Adenosine <=> Adenine. Adenosine + Orthophosphate <=> Adenine + alpha-D-Ribose 1-phosphate (R01561, EC 2.4.2.1). Catalysed by purine-nucleoside phosphorylase: EHR_04665; purine-nucleoside phosphorylase: EHR_04660.
  Xanthine => Xanthosine 5'-phosphate. Xanthosine 5'-phosphate + Diphosphate <=> Xanthine + 5-Phospho-alpha-D-ribose 1-diphosphate (R02142, EC 2.4.2.22, 2.4.2.8). Catalysed by hypoxanthine phosphoribosyltransferase: EHR_05800; xanthine phosphoribosyltransferase: EHR_12990.
  Xanthosine <=> Xanthine. Xanthosine + Orthophosphate <=> Xanthine + alpha-D-Ribose 1-phosphate (R02297, EC 2.4.2.1). Catalysed by purine-nucleoside phosphorylase: EHR_04665; purine-nucleoside phosphorylase: EHR_04660.
  Carbamoyl phosphate => HCO3- + Ammonia. ATP + Ammonia + HCO3- <=> ADP + Carbamoyl phosphate + H2O (R00150, EC 2.7.2.2). Catalysed by carbamate kinase: EHR_10230.
  GMP => IMP. IMP + Ammonia + NADP+ <=> GMP + NADPH + H+ (R01134, EC 1.7.1.7). Catalysed by GMP reductase: EHR_12875.
  Guanine => GMP. GMP + Diphosphate <=> Guanine + 5-Phospho-alpha-D-ribose 1-diphosphate (R01229, EC 2.4.2.22, 2.4.2.8). Catalysed by hypoxanthine phosphoribosyltransferase: EHR_05800; xanthine phosphoribosyltransferase: EHR_12990.
  dGMP <=> dGDP. ATP + dGMP <=> ADP + dGDP (R02090, EC 2.7.4.8). Catalysed by guanylate kinase: gmk, EHR_11785.
  N6-Succino-2-amino-2'-deoxyadenylate => dZMP. N6-Succino-2-amino-2'-deoxyadenylate <=> dZMP + Fumarate (R12851, EC 4.3.2.2). Catalysed by adenylosuccinate lyase: EHR_12950.
  dZMP => dZDP. dZMP + ATP <=> dZDP + ADP (R12852, EC 2.7.4.8). Catalysed by guanylate kinase: gmk, EHR_11785.
  dZDP => dZTP. dZDP + ATP <=> dZTP + ADP (R12853, EC 2.7.4.6). Catalysed by nucleoside-diphosphate kinase: EHR_01450.
  Deoxyguanosine <=> Guanine. Deoxyguanosine + Orthophosphate <=> Guanine + 2-Deoxy-D-ribose 1-phosphate (R01969, EC 2.4.2.1). Catalysed by purine-nucleoside phosphorylase: EHR_04665; purine-nucleoside phosphorylase: EHR_04660.
  GTP => Guanosine 3'-diphosphate 5'-triphosphate. ATP + GTP <=> AMP + Guanosine 3'-diphosphate 5'-triphosphate (R00429, EC 2.7.6.5). Catalysed by GTP diphosphokinase / guanosine-3',5'-bis(diphosphate) 3'-diphosphatase: EHR_06735; GTP pyrophosphokinase: EHR_02930.
  Guanosine 3',5'-bis(diphosphate) <=> GDP. Guanosine 3',5'-bis(diphosphate) + H2O <=> GDP + Diphosphate (R00336, EC 3.1.7.2). Catalysed by GTP diphosphokinase / guanosine-3',5'-bis(diphosphate) 3'-diphosphatase: EHR_06735.
  IDP <=> ITP. ATP + IDP <=> ADP + ITP (R00722, EC 2.7.4.6). Catalysed by nucleoside-diphosphate kinase: EHR_01450.
  ADP-ribose => D-Ribose 5-phosphate. ADP-ribose + H2O <=> AMP + D-Ribose 5-phosphate (R01054, EC 3.6.1.13, 3.6.1.-). Catalysed by ADP-ribose diphosphatase: EHR_07025.
  alpha-D-Ribose 1-phosphate <=> D-Ribose 5-phosphate (R01057, EC 5.4.2.2, 5.4.2.7). Catalysed by phosphoglucomutase: EHR_08815; phosphopentomutase: EHR_04670.
  dIDP <=> dITP. ATP + dIDP <=> ADP + dITP (R03530, EC 2.7.4.6). Catalysed by nucleoside-diphosphate kinase: EHR_01450.
  2',3'-Cyclic AMP => 3'-AMP. 2',3'-Cyclic AMP + H2O <=> 3'-AMP (R03537, EC 3.1.4.16). Catalysed by 2',3'-cyclic-nucleotide 2'-phosphodiesterase / 3'-nucleotidase: EHR_01475; 2',3'-cyclic-nucleotide 2'-phosphodiesterase: EHR_04140.
  3'-AMP => Adenosine. 3'-AMP + H2O <=> Adenosine + Orthophosphate (R01562, EC 3.1.3.6). Catalysed by 2',3'-cyclic-nucleotide 2'-phosphodiesterase / 3'-nucleotidase: EHR_01475.
  2',3'-Cyclic GMP => Guanosine 3'-phosphate. 2',3'-Cyclic GMP + H2O <=> Guanosine 3'-phosphate (R05135, EC 3.1.4.16). Catalysed by 2',3'-cyclic-nucleotide 2'-phosphodiesterase / 3'-nucleotidase: EHR_01475; 2',3'-cyclic-nucleotide 2'-phosphodiesterase: EHR_04140.
  Guanosine 3'-phosphate => Guanosine. Guanosine 3'-phosphate + H2O <=> Guanosine + Orthophosphate (R02148, EC 3.1.3.6). Catalysed by 2',3'-cyclic-nucleotide 2'-phosphodiesterase / 3'-nucleotidase: EHR_01475.

This pathway is Purine metabolism - Enterococcus hirae.
KEGG pathway ehr00230
Class: Metabolism > Nucleotide metabolism

Modules complete in this genome
  Adenine ribonucleotide biosynthesis, IMP => ADP,ATP (M00049)
  Guanine ribonucleotide biosynthesis, IMP => GDP,GTP (M00050)
  Deoxyribonucleotide biosynthesis, ADP/GDP/CDP/UDP => dATP/dGTP/dCTP/dUTP (M00053)
  PRPP biosynthesis, ribose-5P => PRPP (M00005)
